Serine biosynthesis in Apilactobacillus kunkeei DSMZ 12361

Genome GCF_019575995.1 (Bacilli); 3 of 4 orthologous groups present.

- SerA, Phosphoglycerate dehydrogenase (COG0111; EC 1.1.1.95): K2W83_RS02265 (WP_054449792.1, 385 aa), K2W83_RS05845 (WP_054450523.1, 312 aa)
  (2R)-3-phosphoglycerate + NAD(+) = 3-phosphooxypyruvate + NADH + H(+)
- SerC, Phosphoserine aminotransferase (COG1932; EC 2.6.1.52): K2W83_RS02270 (WP_054449793.1, 356 aa)
  (1) O-phospho-L-serine + 2-oxoglutarate = 3-phosphooxypyruvate + L-glutamate. (2) 4-(phosphooxy)-L-threonine + 2-oxoglutarate = (R)-3-hydroxy-2-oxo-4-phosphooxybutanoate + L-glutamate
- GlyA, Glycine/serine hydroxymethyltransferase (COG0112; EC 2.1.2.1): K2W83_RS00870 (WP_054449606.1, 410 aa), K2W83_RS02430 (WP_054449820.1, 413 aa)
  (6R)-5,10-methylene-5,6,7,8-tetrahydrofolate + glycine + H2O = (6S)-5,6,7,8-tetrahydrofolate + L-serine
Not found in this genome: SerB (COG0560)
